MapMan bin: Protein homeostasis > proteolysis > metallopeptidase activities > FtsH endopeptidase activities > FtsH mitochondrial protease complexes > FtsH3/10 matrix-AAA protease heterodimers > component Fts3/10
Species: Asparagus officinalis
Database: MapMan bin assignment (PLAZA 5.0)
Identifier: 19.4.5.8.1.2.1
Parent bin: Protein homeostasis > proteolysis > metallopeptidase activities > FtsH endopeptidase activities > FtsH mitochondrial protease complexes > FtsH3/10 matrix-AAA protease heterodimers

Genes assigned to this bin (1):
- evm.TU.AsparagusV1_05.326.V1.1
